MapMan bin: RNA biosynthesis > organelle machinery > RNA polymerase activities > plastid-encoded RNA polymerase (PEP) complex > essential co-factor components
Species: Oryza sativa Kitaake
Database: MapMan bin assignment (PLAZA 5.0)
Identifier: 15.6.1.2.2
Parent bin: RNA biosynthesis > organelle machinery > RNA polymerase activities > plastid-encoded RNA polymerase (PEP) complex
Child terms with annotated genes: RNA biosynthesis > organelle machinery > RNA polymerase activities > plastid-encoded RNA polymerase (PEP) complex > essential co-factor components > component PAP1/TAC3 (1); RNA biosynthesis > organelle machinery > RNA polymerase activities > plastid-encoded RNA polymerase (PEP) complex > essential co-factor components > component PAP10/TrxZ (1); RNA biosynthesis > organelle machinery > RNA polymerase activities > plastid-encoded RNA polymerase (PEP) complex > essential co-factor components > component PAP11/MURE (1); RNA biosynthesis > organelle machinery > RNA polymerase activities > plastid-encoded RNA polymerase (PEP) complex > essential co-factor components > component FLN2 (1); RNA biosynthesis > organelle machinery > RNA polymerase activities > plastid-encoded RNA polymerase (PEP) complex > essential co-factor components > component PAP2/TAC2 (1); RNA biosynthesis > organelle machinery > RNA polymerase activities > plastid-encoded RNA polymerase (PEP) complex > essential co-factor components > component PAP3/TAC10 (1); RNA biosynthesis > organelle machinery > RNA polymerase activities > plastid-encoded RNA polymerase (PEP) complex > essential co-factor components > component PAP4/FSD3 (1); RNA biosynthesis > organelle machinery > RNA polymerase activities > plastid-encoded RNA polymerase (PEP) complex > essential co-factor components > component PAP5/TAC12 (1); RNA biosynthesis > organelle machinery > RNA polymerase activities > plastid-encoded RNA polymerase (PEP) complex > essential co-factor components > component PAP6/FLN1 (1); RNA biosynthesis > organelle machinery > RNA polymerase activities > plastid-encoded RNA polymerase (PEP) complex > essential co-factor components > component PAP7/TAC14 (1); RNA biosynthesis > organelle machinery > RNA polymerase activities > plastid-encoded RNA polymerase (PEP) complex > essential co-factor components > component PAP8/TAC6 (2)

RNA biosynthesis > organelle machinery > RNA polymerase activities > plastid-encoded RNA polymerase (PEP) complex > essential co-factor components > component PAP1/TAC3 (1):
- OsKitaake10g123100

RNA biosynthesis > organelle machinery > RNA polymerase activities > plastid-encoded RNA polymerase (PEP) complex > essential co-factor components > component PAP10/TrxZ (1):
OsKitaake08g137100

RNA biosynthesis > organelle machinery > RNA polymerase activities > plastid-encoded RNA polymerase (PEP) complex > essential co-factor components > component PAP11/MURE (1):
- OsKitaake10g182400

RNA biosynthesis > organelle machinery > RNA polymerase activities > plastid-encoded RNA polymerase (PEP) complex > essential co-factor components > component FLN2 (1):
OsKitaake03g250000

RNA biosynthesis > organelle machinery > RNA polymerase activities > plastid-encoded RNA polymerase (PEP) complex > essential co-factor components > component PAP2/TAC2 (1):
OsKitaake03g396300

RNA biosynthesis > organelle machinery > RNA polymerase activities > plastid-encoded RNA polymerase (PEP) complex > essential co-factor components > component PAP3/TAC10 (1):
- OsKitaake01g437600

RNA biosynthesis > organelle machinery > RNA polymerase activities > plastid-encoded RNA polymerase (PEP) complex > essential co-factor components > component PAP4/FSD3 (1):
OsKitaake06g029900

RNA biosynthesis > organelle machinery > RNA polymerase activities > plastid-encoded RNA polymerase (PEP) complex > essential co-factor components > component PAP5/TAC12 (1):
OsKitaake01g340100

RNA biosynthesis > organelle machinery > RNA polymerase activities > plastid-encoded RNA polymerase (PEP) complex > essential co-factor components > component PAP6/FLN1 (1):
OsKitaake01g401600

RNA biosynthesis > organelle machinery > RNA polymerase activities > plastid-encoded RNA polymerase (PEP) complex > essential co-factor components > component PAP7/TAC14 (1):
OsKitaake05g281200

RNA biosynthesis > organelle machinery > RNA polymerase activities > plastid-encoded RNA polymerase (PEP) complex > essential co-factor components > component PAP8/TAC6 (2):
- OsKitaake11g004200
- OsKitaake12g008100
